Lipoprotein biosynthesis (signal peptide cleavage) in Eisenbergiella massiliensis

Class: Protein modification. Proteins placed by automatic annotation (unreviewed entries).

Other members. Genes: lspA (DXC51_17810, A0A3E3I0Q9)
